AGORA2 Staphylococcus xylosus ERR2221122: Glyoxylate and dicarboxylate metabolism
Organism: Staphylococcus xylosus ERR2221122
8 reactions and 12 genes.

reaction | equation | compartment | EC | gene rule | PMID
Formate Dehydrogenase | Formate + NAD+ => CO2 + NADH | cytosol | 1.2.1.2 | ERR2221122.contigs.RAST.CDS.1525 or ERR2221122.contigs.RAST.CDS.1499 | -
glu-L[c]:ferredoxin oxidoreductase (transaminating) | Oxidized ferredoxin + 2 L-glutamate <=> 2-Oxoglutarate + Reduced ferredoxin + L-glutamine | cytosol | 1.4.7.1 | ERR2221122.contigs.RAST.CDS.622 | -
Glyoxylate Oxidase | glyoxylate + H2O + NAD+ => 2 H+ + NADH + oxalate(2-) | cytosol | - | ERR2221122.contigs.RAST.CDS.6 or ERR2221122.contigs.RAST.CDS.397 or ERR2221122.contigs.RAST.CDS.1251 or ERR2221122.contigs.RAST.CDS.546 | -
Glycolate dehydrogenase (NAD) | glyoxylate + H+ + NADH => glycolate + NAD+ | cytosol | 1.1.1.26 | (ERR2221122.contigs.RAST.CDS.1890 or ERR2221122.contigs.RAST.CDS.1520) and (ERR2221122.contigs.RAST.CDS.1520 or ERR2221122.contigs.RAST.CDS.1890) | -
Glycolate Dehydrogenase (NADP) | glyoxylate + H+ + NADPH => glycolate + NADP+ | cytosol | 1.1.1.79 | (ERR2221122.contigs.RAST.CDS.1890 or ERR2221122.contigs.RAST.CDS.1520) and (ERR2221122.contigs.RAST.CDS.1520 or ERR2221122.contigs.RAST.CDS.1890) | -
Phosphoglycolate Phosphatase | 2-phosphonatoglycolate(3-) + H2O => glycolate + phosphate | cytosol | 3.1.3.18 | ERR2221122.contigs.RAST.CDS.1540 | -
tartronate semialdehyde reductase irreversible | 2-Hydroxy-3-oxopropanoate + H+ + NADH => D-glycerate + NAD+ | cytosol | - | ERR2221122.contigs.RAST.CDS.331 or ERR2221122.contigs.RAST.CDS.1232 | -
tartronate semialdehyde reductase, NADP | 2-Hydroxy-3-oxopropanoate + H+ + NADPH <=> D-glycerate + NADP+ | cytosol | 1.1.1.60 | ERR2221122.contigs.RAST.CDS.331 or ERR2221122.contigs.RAST.CDS.1232 | -